# Pantothenate and CoA biosynthesis - Chryseobacterium nakagawai
KEGG pathway cnk00770
Organism: Chryseobacterium nakagawai (Prokaryotes > Bacteria > Bacteroidota > Chryseobacterium)
Genes are placed on KEGG's reference pathway by orthology. The organism may not use every step.
Class: Metabolism > Metabolism of cofactors and vitamins

[Pantothenate biosynthesis, valine/L-aspartate => pantothenate (module M00119, complete in this genome)]
Step 1: L-Valine <=> 3-Methyl-2-oxobutanoic acid. L-Valine + 2-Oxoglutarate <=> 3-Methyl-2-oxobutanoic acid + L-Glutamate (R01214, EC 2.6.1.42). Catalysed by branched-chain amino acid aminotransferase: ilvE (EG343_22250), EG343_25365.
Step 2: 3-Methyl-2-oxobutanoic acid => 2-Dehydropantoate. 5,10-Methylenetetrahydrofolate + 3-Methyl-2-oxobutanoic acid + H2O <=> Tetrahydrofolate + 2-Dehydropantoate (R01226, EC 2.1.2.11). Catalysed by 3-methyl-2-oxobutanoate hydroxymethyltransferase: panB (EG343_12720).
Step 3: 2-Dehydropantoate <=> (R)-Pantoate. (R)-Pantoate + NADP+ <=> 2-Dehydropantoate + NADPH + H+ (R02472, EC 1.1.1.169). Catalysed by 2-dehydropantoate 2-reductase: EG343_24505.
Step 4: New starting compound: L-Aspartate => beta-Alanine. L-Aspartate <=> beta-Alanine + CO2 (R00489, EC 4.1.1.11). Catalysed by aspartate 1-decarboxylase: EG343_08915.
Step 5: (R)-Pantoate + beta-Alanine => Pantothenate. ATP + (R)-Pantoate + beta-Alanine <=> AMP + Diphosphate + Pantothenate (R02473, EC 6.3.2.1). Catalysed by pantoate--beta-alanine ligase: EG343_18635.

[Coenzyme A biosynthesis, pantothenate => CoA (module M00120, complete in this genome)]
Step 1: Pantothenate => D-4'-Phosphopantothenate. ATP + Pantothenate <=> ADP + D-4'-Phosphopantothenate (R03018, EC 2.7.1.33). Catalysed by type III pantothenate kinase: EG343_15110.
Step 2: D-4'-Phosphopantothenate => (R)-4'-Phosphopantothenoyl-L-cysteine. CTP + D-4'-Phosphopantothenate + L-Cysteine <=> CMP + Diphosphate + (R)-4'-Phosphopantothenoyl-L-cysteine (R04231, EC 6.3.2.5). Catalysed by phosphopantothenoylcysteine decarboxylase / phosphopantothenate---cysteine ligase: coaBC (EG343_13085).
Step 3: (R)-4'-Phosphopantothenoyl-L-cysteine => Pantetheine 4'-phosphate. (R)-4'-Phosphopantothenoyl-L-cysteine <=> Pantetheine 4'-phosphate + CO2 (R03269, EC 4.1.1.36). Catalysed by phosphopantothenoylcysteine decarboxylase / phosphopantothenate---cysteine ligase: coaBC.
Step 4: Pantetheine 4'-phosphate <=> Dephospho-CoA. ATP + Pantetheine 4'-phosphate <=> Diphosphate + Dephospho-CoA (R03035, EC 2.7.7.3). Catalysed by pantetheine-phosphate adenylyltransferase: EG343_17670.
Step 5: Dephospho-CoA => CoA. ATP + Dephospho-CoA <=> ADP + CoA (R00130, EC 2.7.1.24). Catalysed by dephospho-CoA kinase: EG343_11485.

[Further reactions]
* 3-Aminopropanal => beta-Alanine. 3-Aminopropanal + NAD+ + H2O <=> beta-Alanine + NADH + H+ (R00904, EC 1.2.1.3). Catalysed by aldehyde dehydrogenase (NAD+): EG343_02765.
* CoA + Apo-[acyl-carrier protein] => Acyl-carrier protein + Adenosine 3',5'-bisphosphate. CoA + Apo-[acyl-carrier protein] <=> Adenosine 3',5'-bisphosphate + Acyl-carrier protein (R01625, EC 2.7.8.-). Catalysed by 4'-phosphopantetheinyl transferase: EG343_14245.
* Acyl-carrier protein => Pantetheine 4'-phosphate + Apo-[acyl-carrier protein]. Acyl-carrier protein + H2O <=> Pantetheine 4'-phosphate + Apo-[acyl-carrier protein] (R01623, EC 3.1.4.14). Catalysed by acyl carrier protein phosphodiesterase: EG343_10355.
* Pyruvate => (S)-2-Acetolactate. (S)-2-Acetolactate + CO2 <=> 2 Pyruvate (R00226, EC 2.2.1.6). Catalysed by acetolactate synthase I/II/III large subunit: ilvB (EG343_22260); acetolactate synthase I/III small subunit: EG343_22265.
* (S)-2-Acetolactate => (R)-2,3-Dihydroxy-3-methylbutanoate. (R)-2,3-Dihydroxy-3-methylbutanoate + NADP+ <=> (S)-2-Acetolactate + NADPH + H+ (R04439, EC 1.1.1.86). Catalysed by ketol-acid reductoisomerase: ilvC (EG343_22270).
* (R)-2,3-Dihydroxy-3-methylbutanoate => 3-Methyl-2-oxobutanoic acid. (R)-2,3-Dihydroxy-3-methylbutanoate <=> 3-Methyl-2-oxobutanoic acid + H2O (R04441, EC 4.2.1.9). Catalysed by dihydroxy-acid dehydratase: ilvD (EG343_22255).
* Pantetheine => Pantetheine 4'-phosphate. ATP + Pantetheine <=> ADP + Pantetheine 4'-phosphate (R02971, EC 2.7.1.33). Catalysed by type III pantothenate kinase: EG343_15110.
* N-((R)-Pantothenoyl)-L-cysteine => (R)-4'-Phosphopantothenoyl-L-cysteine. ATP + N-((R)-Pantothenoyl)-L-cysteine <=> ADP + (R)-4'-Phosphopantothenoyl-L-cysteine (R04391, EC 2.7.1.33). Catalysed by type III pantothenate kinase: EG343_15110.

[Modules complete in this genome]
* Valine/isoleucine biosynthesis, pyruvate => valine / 2-oxobutanoate => isoleucine (M00019)
* Pantothenate biosynthesis, valine/L-aspartate => pantothenate (M00119)
* Coenzyme A biosynthesis, pantothenate => CoA (M00120)
